L-threonine biosynthesis in Calorimonas adulescens

Class: Amino-acid biosynthesis. Proteins placed by automatic annotation (unreviewed entries).

Sub-pathway: L-threonine from L-aspartate
Step 1 of 5: aspartate kinase (EC 2.7.2.4). Genes: FWJ32_09545 (A0A5D8QAB5), dapG (FWJ32_12015, A0A5D8QAM2), FWJ32_06390 (A0A5D8QE40)
  L-aspartate + ATP = 4-phospho-L-aspartate + ADP [RHEA:23776]
Step 2 of 5: aspartate-semialdehyde dehydrogenase (EC 1.2.1.11). Genes: asd (FWJ32_08485, A0A5D8QAG8)
  L-aspartate 4-semialdehyde + phosphate + NADP(+) = 4-phospho-L-aspartate + NADPH + H(+) [RHEA:24284]
Step 3 of 5: homoserine dehydrogenase (EC 1.1.1.3). Genes: FWJ32_02420 (A0A5D8QFB1)
  L-homoserine + NADP(+) = L-aspartate 4-semialdehyde + NADPH + H(+) [RHEA:15761]
Step 4 of 5: homoserine kinase (EC 2.7.1.39). Genes: thrB (FWJ32_02410, A0A5D8QG38)
  L-homoserine + ATP = O-phospho-L-homoserine + ADP + H(+) [RHEA:13985]
Step 5 of 5: threonine synthase (EC 4.2.3.1). Genes: FWJ32_02415 (A0A5D8QEP4)
  O-phospho-L-homoserine + H2O = L-threonine + phosphate [RHEA:10840]
